Pyruvate fermentation to lactate in Oesophagostomum dentatum

Class: Fermentation. Proteins placed by automatic annotation (unreviewed entries).

Sub-pathway: (S)-lactate from pyruvate
Step 1 of 1: L-lactate dehydrogenase (EC 1.1.1.27). Genes: OESDEN_09085 (A0A0B1T5J6)
  (S)-lactate + NAD(+) = pyruvate + NADH + H(+) [RHEA:23444]

Not placed at a step:
Other members. Genes: OESDEN_19440 (A0A0B1SCB7)
